Glycerophospholipid metabolism in Aquipseudomonas alcaligenes NBRC 14159

Class: Membrane lipid metabolism. Proteins placed by automatic annotation (unreviewed entries).

Member: glycerol-3-phosphate dehydrogenase [NAD(P)(+)] (EC 1.1.1.94); glycerol-3-phosphate dehydrogenase (NAD(+)) (EC 1.1.1.8). Genes: gpsA (PA6_009_01190, U2Z2W8)
  sn-glycerol 3-phosphate + NAD(+) = dihydroxyacetone phosphate + NADH + H(+) [RHEA:11092]
  sn-glycerol 3-phosphate + NADP(+) = dihydroxyacetone phosphate + NADPH + H(+) [RHEA:11096]
